Pathway: Cationic antimicrobial peptide (CAMP) resistance - Spongiibacter sp. IMCC21906
KEGG pathway spoi01503
Organism: Spongiibacter sp. IMCC21906 (Prokaryotes > Bacteria > other Gammaproteobacteria > Spongiibacter)
Projected from a reference pathway through KEGG orthologs, so not all of it need apply to this organism.
Class: Human Diseases > Drug resistance: antimicrobial

Interactions and regulation (reference wiring, genes placed by orthology):
  C18G peptide activates IMCC21906_02369 [phoQ].
  IMCC21906_02369 [phoQ] activates IMCC21906_02368 [phoP].
  IMCC21906_02419 [acrA]/IMCC21906_00268 [acrA]/IMCC21906_02536 [acrA] binds IMCC21906_02418 [acrB]/IMCC21906_00269 [acrB]/IMCC21906_02535 [acrB].
  The complex of IMCC21906_02419 [acrA]/IMCC21906_00268 [acrA]/IMCC21906_02536 [acrA] + IMCC21906_02418 [acrB]/IMCC21906_00269 [acrB]/IMCC21906_02535 [acrB] binds IMCC21906_00612 [tolC].
  IMCC21906_02631 [lpxA] activates KDO2-lipid A.

Genes:
  IMCC21906_02369: signal transduction histidine kinase [K07637; EC 2.7.13.3]
  IMCC21906_02368: response regulator with CheY-like receiver domain and winged-helix DNA-binding domain [K07660]
  IMCC21906_03079: N-acetylmuramoyl-L-alanine amidase [K01448; EC 3.5.1.28]
  IMCC21906_00498: DSBA-like thioredoxin [K03673; EC 1.8.4.15]
  IMCC21906_02257: peptidyl-prolyl cis-trans isomerase (rotamase) - cyclophilin family [K03767; EC 5.2.1.8]
  IMCC21906_02419: RND family efflux transporter, MFP subunit [K03585]
  IMCC21906_00268: RND family efflux transporter, MFP subunit [K03585]
  IMCC21906_02536: RND family efflux transporter, MFP subunit [K03585]
  IMCC21906_02418: cation/multidrug efflux pump [K18138]
  IMCC21906_00269: cation/multidrug efflux pump [K18138]
  IMCC21906_02535: hydrophobe/amphiphile efflux-1 (HAE1) family transporter [K18138]
  IMCC21906_00612: type I secretion outer membrane protein, TolC family [K12340]
  IMCC21906_02631: acyl-(acyl-carrier-protein)--UDP-N-acetylglucosamine O-acyltransferase [K00677; EC 2.3.1.129]
